L-phenylalanine biosynthesis in Tetragenococcus muriaticus 3MR10-3

Class: Amino-acid biosynthesis. Proteins placed by automatic annotation (unreviewed entries).

Sub-pathway: phenylpyruvate from prephenate
Step 1 of 1: prephenate dehydratase (EC 4.2.1.51). Genes: pheA (TMU3MR103_1212, A0A091C2U4)
  prephenate + H(+) = 3-phenylpyruvate + CO2 + H2O [RHEA:21648]
